# beta-Lactam resistance - Streptomyces glycanivorans
KEGG pathway sgly01501
Organism: Streptomyces glycanivorans (Prokaryotes > Bacteria > Actinomycetota > Streptomyces)
Projected from a reference pathway through KEGG orthologs, so not all of it need apply to this organism.
Only part of this genome's gene assignments is listed here.
Class: Human Diseases > Drug resistance: antimicrobial

## Interactions and regulation (reference wiring, genes placed by orthology)
- bla inhibits beta-Lactam antibiotics.
- beta-Lactam antibiotics inhibits mrdA and P8A20_27265 [ftsI].
- beta-Lactam antibiotics indirectly activates P8A20_12560 [oppA] group (P8A20_12560 [oppA], P8A20_12585 [oppA], P8A20_12555 [oppB], P8A20_12580 [oppB], P8A20_12550 [oppC], P8A20_12575 [oppC], P8A20_12545 [oppD], P8A20_12570 [oppD], P8A20_12540 [oppF], P8A20_12565 [oppF]).

## Genes
- P8A20_27265: penicillin-binding transpeptidase domain-containing protein [K03587; EC 3.4.16.4]
- mrdA (P8A20_24145): penicillin-binding protein 2 [K05515; EC 3.4.16.4]
- P8A20_12540: dipeptide ABC transporter ATP-binding protein [K10823]
- P8A20_12565: dipeptide ABC transporter ATP-binding protein [K10823]
- P8A20_12560: ABC transporter substrate-binding protein [K15580]
- P8A20_12585: ABC transporter substrate-binding protein [K15580]
- P8A20_12555: ABC transporter permease [K15581]
- P8A20_12580: ABC transporter permease [K15581]
- P8A20_12550: ABC transporter permease [K15582]
- P8A20_12575: ABC transporter permease [K15582]
- P8A20_12545: ABC transporter ATP-binding protein [K15583]
- P8A20_12570: ABC transporter ATP-binding protein [K15583]
- bla (P8A20_00800): beta-lactamase class A [K17836; EC 3.5.2.6]
